Beta defensins

Organism: Gallus gallus
Source: Reactome R-GGA-1461957

Inferred computationally, by protein orthology, from the curated human pathway; names of forms and residue numbers follow that pathway's proteins.

References, PMID: 11085990, 16634647, 10521347, 11934878, 20385753, 15582982, 12709350, 12949495, 15033915, 11753073, 12916016, 16039093, 14742239, 15032578, 16710608, 15009427, 10914484

Part of: Defensins

Steps, following the curated links (steps without a link are placed after those that make their inputs):

(1) Beta-defensins are secreted
Reaction: Beta-defensins [Golgi lumen] → Beta-defensins [extracellular region]
Where:
  Beta-defensins = any of AvBD14(1-68), Homologues of DEFB4A(?-64), Homologues of DEFB103A(23-67), Homologues of DEFB110(?-67), Homologues of DEFB114(?-69), Homologues of DEFB130A, Homologues of DEFB133(?-61), Homologues of DEFB109P1
  Homologues of DEFB4A(?-64) = any of GAL1(-1-64), DEFB4A(?-64) homologue P46157, GAL2(-1-64), GAL9(-1-64), GAL6(-1-64)
  Homologues of DEFB103A(23-67) = any of GAL1(23-67), DEFB103A(23-67) homologue P46157, GAL2(23-67), GAL9(23-67), GAL6(23-67)
  Homologues of DEFB110(?-67) = any of GAL1(1-67), DEFB110(?-67) homologue P46157, GAL2(1-67), GAL9(1-67), GAL6(1-67)
  Homologues of DEFB114(?-69) = any of GAL1(-1-69), DEFB114(?-69) homologue P46157, GAL2(-1-69), GAL9(-1-69), GAL6(-1-69)
  Homologues of DEFB130A = any of GAL1(23-79), DEFB130A homologue P46157, GAL2(23-79), GAL9(23-79), GAL6(23-79)
  Homologues of DEFB133(?-61) = any of GAL1(-1-61), DEFB133(?-61) homologue P46157, GAL2(-1-61), GAL9(-1-61), GAL6(-1-61)
  Homologues of DEFB109P1 = any of GAL1, P46157, GAL2, GAL9, GAL6
References, PMID: 21122132, 2997278, 9541493, 12153515, 15019211
Followed by: step 2

(2) Beta-defensins bind microbial membranes causing disruption
Reaction: Beta-defensins [extracellular region] + anionic phospholipid [plasma membrane] → Beta-defensins:anionic phospholipids [plasma membrane]
Where:
  Beta-defensins:anionic phospholipids = complex of Beta-defensins, anionic phospholipid
References, PMID: 11085990, 15582982, 16634647, 15033915, 14742239, 10906336, 11702237, 16710608

(3) Beta defensin 103 activates TLR1:TLR2
Reaction: Homologues of DEFB103A(23-67) [extracellular region] + TLR1:TLR2 [plasma membrane] → Beta defensin 103:TLR1:TLR2 [plasma membrane]
Where:
  TLR1:TLR2 = complex of Homologues of TLR1, TLR2-2
  Homologues of TLR1 = any of TLR1A(25-786), TLR1B(25-786)
  Beta defensin 103:TLR1:TLR2 = complex of Homologues of DEFB103A(23-67), TLR1:TLR2
References, PMID: 21896010, 18006661

(4) Beta-defensins 4A and 103 bind CCR2
Reaction: Beta defensins 4A,103 [extracellular region] + Homologues of CCR2 [plasma membrane] → Beta defensins 4A,103:CCR2 [plasma membrane]
Where:
  Beta defensins 4A,103 = any of Homologues of DEFB4A(?-64), Homologues of DEFB103A(23-67)
  Homologues of CCR2 = any of CCR5(1-374), CCR2
  Beta defensins 4A,103:CCR2 = complex of Beta defensins 4A,103, Homologues of CCR2
References, PMID: 20483750

(5) Beta-defensins 1, 4A and 103 bind CCR6
Reaction: CCR6 [plasma membrane] + Beta defensins 1,4A,103 [extracellular region] → Beta-defensins 1,4A,103:CCR6 [plasma membrane]
Where:
  Beta defensins 1,4A,103 = any of AvBD14(-1-68), Homologues of DEFB103A(23-67), Homologues of DEFB4A(?-64)
  Beta-defensins 1,4A,103:CCR6 = complex of CCR6, Beta defensins 1,4A,103
References, PMID: 10521347, 11934878, 10914484

Members (12): AvBD14, CCR2, CCR5, CCR6, GAL1, GAL2, GAL6, GAL9, P46157, TLR1A, TLR1B, TLR2-2